FMN biosynthesis in Ectopseudomonas toyotomiensis

Class: Cofactor biosynthesis. Proteins placed by automatic annotation (unreviewed entries).

Sub-pathway: FMN from riboflavin (ATP route)
Step 1 of 1: riboflavin kinase (EC 2.7.1.26); FAD synthase (EC 2.7.7.2). Genes: SAMN05216177_101585 (A0A1I5NC55)
  riboflavin + ATP = FMN + ADP + H(+) [RHEA:14357]
  FMN + ATP + H(+) = FAD + diphosphate [RHEA:17237]
